A KEGG organism pathway
Organism: Aquiluna sp. KACHI24 (Prokaryotes > Bacteria > Actinomycetota > Aquiluna)
The steps and any description are KEGG's general ones. This genome's genes are matched to them by orthology.
Only part of this genome's gene assignments is listed here.

Reactions:
  L-Methionine => S-Adenosyl-L-methionine. Orthophosphate + Diphosphate + S-Adenosyl-L-methionine <=> ATP + L-Methionine + H2O (R00177, EC 2.5.1.6). Catalysed by S-adenosylmethionine synthetase: metK (AKACHI_06280).
  cis-beta-D-Glucosyl-2-hydroxycinnamate => cis-2-Hydroxycinnamate. cis-beta-D-Glucosyl-2-hydroxycinnamate + H2O <=> cis-2-Hydroxycinnamate + D-Glucose (R04998, EC 3.2.1.21). Catalysed by beta-glucosidase: bglB (AKACHI_03780).

This pathway is Biosynthesis of various plant secondary metabolites - Aquiluna sp. KACHI24.
KEGG pathway aqk00999
Class: Metabolism > Biosynthesis of other secondary metabolites
